Organism: Amycolatopsis japonica. Proteins placed by automatic annotation (unreviewed entries).

Member: apolipoprotein N-acyltransferase (EC 2.3.1.269). Genes: lnt (AJAP_19185, A0A075V207), lnt (AJAP_38215, A0A075V7G7)
  N-terminal S-1,2-diacyl-sn-glyceryl-L-cysteinyl-[lipoprotein] + a glycerophospholipid = N-acyl-S-1,2-diacyl-sn-glyceryl-L-cysteinyl-[lipoprotein] + a 2-acyl-sn-glycero-3-phospholipid + H(+) [RHEA:48228]

Pathway: lipoprotein biosynthesis (N-acyl transfer) (protein modification) in Amycolatopsis japonica.
